EMBL GEMs Planomicrobium glaciei CGMCC 1 6846: Murein Recycling
Organism: Planomicrobium glaciei CGMCC 1 6846
5 reactions and 5 genes.
The model file names no subsystems; reactions are grouped by the subsystem or pathway that their identifiers have in BiGG, VMH, KEGG or MetaCyc, so a group may be only a fragment of its pathway.

1. Murein D,D-endopeptidase (murein4px4p) (periplasm) (MDDEP1pp)
   H2O + Two disacharide linked murein units, tetrapeptide corsslinked tetrapeptide (A2pm->D-ala) (middle of chain) => Two linked disacharide tetrapeptide murein units (uncrosslinked, middle of chain)  (periplasm)
   Genes: WP_074508688.1

2. Murein D,D-endopeptidase (murein5px4p) (periplasm) (MDDEP3pp)
   H2O + Two disacharide linked murein units, pentapeptide crosslinked tetrapeptide (A2pm->D-ala) (middle of chain) => Two linked disacharide pentapeptide and tetrapeptide murein units (uncrosslinked, middle of chain)  (periplasm)
   Genes: WP_074508688.1

3. Murein L,D-endopeptidase (murein5px3p) (periplasm) (MLDEP2pp)
   H2O + Two disacharide linked murein units, pentapeptide corsslinked tripeptide (A2pm->A2pm) (middle of chain) => Two linked disacharide pentapeptide and tripeptide murein units (uncrosslinked, middle of chain)  (periplasm)
   Genes: WP_074509515.1 or WP_074510607.1 or WP_074511794.1

4. Murein lytic transglycosylase (murein3p3p) (periplasm) (MLTGY3pp)
   Two linked disacharide tripeptide murein units (uncrosslinked, middle of chain) => 2 N-Acetyl-D-glucosamine(anhydrous)N-Acetylmuramyl-tripeptide  (periplasm)

5. N-Acetyl-D-glucosamine(anhydrous)N-Acetylmuramyl-tripeptide amidase (periplasm) (AGM3PApp)
   N-Acetyl-D-glucosamine(anhydrous)N-Acetylmuramyl-tripeptide + H2O => L-alanine-D-glutamate-meso-2,6-diaminoheptanedioate + N-Acetyl-D-glucosamine(anhydrous)N-Acetylmuramic acid  (periplasm)
   Genes: WP_083335273.1

Genes: WP_083335273.1, WP_074508688.1, WP_074509515.1, WP_074510607.1, WP_074511794.1